Organism: Asparagus officinalis
Source: MapMan bin assignment (PLAZA 5.0)

Biosynthesis (10):
evm.TU.AsparagusV1_02.344.V1.1, evm.TU.AsparagusV1_02.659.V1.1, evm.TU.AsparagusV1_03.1195.V1.1, evm.TU.AsparagusV1_03.1203.V1.1, evm.TU.AsparagusV1_03.2794.V1.1, evm.TU.AsparagusV1_04.2245.V1.1, evm.TU.AsparagusV1_04.2753.V1.1, evm.TU.AsparagusV1_08.163.V1.1, evm.TU.AsparagusV1_08.2291.V1.1, evm.TU.AsparagusV1_08.467.V1.1

Perception and signal transduction (2):
evm.TU.AsparagusV1_07.1810.V1.1, evm.TU.AsparagusV1_07.937.V1.1

Modification and degradation (10):
evm.TU.AsparagusV1_01.1446.V1.1, evm.TU.AsparagusV1_01.430.V1.1, evm.TU.AsparagusV1_02.1419.V1.1, evm.TU.AsparagusV1_02.2224.V1.1, evm.TU.AsparagusV1_05.1832.V1.1, evm.TU.AsparagusV1_07.1208.V1.1, evm.TU.AsparagusV1_07.709.V1.1, evm.TU.AsparagusV1_07.757.V1.1, evm.TU.AsparagusV1_07.760.V1.1, evm.TU.AsparagusV1_08.3321.V1.1

MapMan bin: Phytohormone action > gibberellin
Identifier: 11.6
Parent bin: Phytohormone action
Child terms with annotated genes: Phytohormone action > gibberellin > biosynthesis (10); Phytohormone action > gibberellin > perception and signal transduction (2); Phytohormone action > gibberellin > modification and degradation (10)
